L-serine biosynthesis in Gilliamella intestini

Class: Amino-acid biosynthesis. Proteins placed by automatic annotation (unreviewed entries).

Sub-pathway: L-serine from 3-phospho-D-glycerate
Step 1 of 3: phosphoglycerate dehydrogenase (EC 1.1.1.95); 2-oxoglutarate reductase (EC 1.1.1.399). Genes: GA0061080_100665 (A0A1C3ZTB6)
  (2R)-3-phosphoglycerate + NAD(+) = 3-phosphooxypyruvate + NADH + H(+) [RHEA:12641]
  (R)-2-hydroxyglutarate + NAD(+) = 2-oxoglutarate + NADH + H(+) [RHEA:49612]
Step 2 of 3: phosphoserine transaminase (EC 2.6.1.52). Genes: serC (GA0061080_100741, A0A1C3ZYP6)
  O-phospho-L-serine + 2-oxoglutarate = 3-phosphooxypyruvate + L-glutamate [RHEA:14329]
  4-(phosphooxy)-L-threonine + 2-oxoglutarate = (R)-3-hydroxy-2-oxo-4-phosphooxybutanoate + L-glutamate [RHEA:16573]
Step 3 of 3: phosphoserine phosphatase (EC 3.1.3.3). Genes: GA0061080_101125 (A0A1C4AHY0)
  O-phospho-L-serine + H2O = L-serine + phosphate [RHEA:21208]
  O-phospho-D-serine + H2O = D-serine + phosphate [RHEA:24873]
